Organism: Oryza sativa ssp. japonica
Source: MapMan bin assignment (PLAZA 5.0)

Genes assigned to this bin (1):
- LOC4343885 (exportin-T-like)

MapMan bin: Protein translocation > nucleus > nucleocytoplasmic transport > cargo receptor activities > export karyopherin (XPO3/XPOT)
Identifier: 23.5.1.2.11
Parent bin: Protein translocation > nucleus > nucleocytoplasmic transport > cargo receptor activities
